# beta-Lactam resistance - Leisingera sp. NJS204
KEGG pathway lej01501
Organism: Leisingera sp. NJS204 (Prokaryotes > Bacteria > Alphaproteobacteria > Leisingera)
Projected from a reference pathway through KEGG orthologs, so not all of it need apply to this organism.
Class: Human Diseases > Drug resistance: antimicrobial

Interactions and regulation (reference wiring, genes placed by orthology):
Key: -> activation, -| inhibition, => induced expression, =| repressed expression, --- binding, -+- dissociation, ..> indirect effect, -/- lost interaction, ... state change.
UDPMurNAc(oyl-L-Ala-D-gamma-Glu-L-Lys-D-Ala-D-Ala) -| ETW24_01590 [ampR]
nagZ -| ETW24_01590 [ampR] (indirect effect)
nagZ -| ETW24_15095 [blaI] (indirect effect)
ETW24_15095 [blaI] =| bla
ETW24_18765 [ompU] -> beta-Lactam antibiotics
beta-Lactam antibiotics -| ETW24_07655 [mrcA]; mrdA; ETW24_13225 [ftsI]; the complex of ETW24_09835 [acrB] + ETW24_09830 [acrA] + ETW24_06545 [tolC]
bla -| beta-Lactam antibiotics

Genes:
ETW24_18765: porin [K08720]
nagZ (ETW24_11690): beta-N-acetylhexosaminidase [K01207; EC 3.2.1.52]
ETW24_01590: LysR family transcriptional regulator [K17850]
ETW24_15095: BlaI/MecI/CopY family transcriptional regulator [K02171]
bla (ETW24_01595): class A beta-lactamase [K17836; EC 3.5.2.6]
ETW24_09830: efflux RND transporter periplasmic adaptor subunit [K03585]
ETW24_09835: efflux RND transporter permease subunit [K18138]
ETW24_06545: transporter [K12340]
ETW24_07655: PBP1A family penicillin-binding protein [K05366; EC 2.4.99.28, 3.4.16.4]
mrdA (ETW24_01995): penicillin-binding protein 2 [K05515; EC 3.4.16.4]
ETW24_13225: penicillin-binding protein 2 [K03587; EC 3.4.16.4]
